MapMan bin: Cytoskeleton organisation > microtubular network > microtubule dynamics > cortical microtubule organisation > regulatory protein (CORD)
Species: Brachypodium distachyon
Database: MapMan bin assignment (PLAZA 5.0)
Identifier: 20.1.5.4.2
Parent bin: Cytoskeleton organisation > microtubular network > microtubule dynamics > cortical microtubule organisation

Genes assigned to this bin (6):
LOC100828916, LOC100838344, LOC100831114, LOC100834049, LOC100833008, LOC100833519
